Galactose metabolism in Cellulosimicrobium funkei

Class: Carbohydrate metabolism. Proteins placed by automatic annotation (unreviewed entries).

Member: UDP-glucose--hexose-1-phosphate uridylyltransferase (EC 2.7.7.12). Genes: SAMN05518682_2493 (A0A1N6SS74)
  alpha-D-galactose 1-phosphate + UDP-alpha-D-glucose = alpha-D-glucose 1-phosphate + UDP-alpha-D-galactose [RHEA:13989]
Member: UDP-glucose 4-epimerase (EC 5.1.3.2). Genes: SAMN05518682_0395 (A0A1N6NDR4)
  UDP-alpha-D-glucose = UDP-alpha-D-galactose [RHEA:22168]
